Myo-inositol degradation into D-glucuronate in Panagrellus redivivus

Class: Polyol metabolism. Proteins placed by automatic annotation (unreviewed entries).

Sub-pathway: D-glucuronate from myo-inositol
Step 1 of 1: inositol oxygenase (EC 1.13.99.1). Genes: A0A7E4V956
  myo-inositol + O2 = D-glucuronate + H2O + H(+) [RHEA:23696]
